Organism: Mus musculus (translated from human by orthology)

Regulation collected from pathway and interaction resources:
Flrt3 (Leucine-rich repeat transmembrane protein FLRT3) acts on [this gene product] [CellChatDB, CellPhoneDB, ICELLNET; PMID 25728924, 27091502, 34022279, 35907405, 24273166]
Tenm1 (Teneurin-1) acts on [this gene product] [CellChatDB, CellPhoneDB, ICELLNET; PMID 25728924, 27091502, 34022279, 35907405, 24273166]
Tenm2 acts on [this gene product] [CellChatDB, CellPhoneDB, ICELLNET; PMID 25728924, 27091502, 34022279, 35907405, 24273166]
Tenm3 acts on [this gene product] [CellChatDB, CellPhoneDB, ICELLNET; PMID 25728924, 27091502, 34022279, 35907405, 24273166]
Tenm4 (Teneurin-4) acts on [this gene product] [CellChatDB, CellPhoneDB, ICELLNET; PMID 25728924, 27091502, 34022279, 35907405, 24273166]
Flrt1 (Leucine-rich repeat transmembrane protein FLRT1) acts on [this gene product] [CellChatDB; PMID 25728924, 27091502, 34022279, 35907405]
Flrt2 (Leucine-rich repeat transmembrane protein FLRT2) acts on [this gene product] [CellChatDB; PMID 25728924, 27091502, 34022279, 35907405]
Shank1 (SH3 and multiple ankyrin repeat domains protein 1) acts on [this gene product] [CellTalkDB, DOMINO, Fantom5, HPRD, Ramilowski2015, SPIKE, iTALK; PMID 10964907]
Shank2 acts on [this gene product] [Cellinker, HPRD; PMID 10964907]
Tp53 (Cellular tumor antigen p53) regulates transcription of [this gene product] [PAZAR, ReMap, DoRothEA confidence B; PMID 21394211]

Target: Adgrl2
Identifier: A0A0G2JGM8